Pathway: Glycolysis / Gluconeogenesis - Paenibacillus tundrae
KEGG pathway ptun00010
Organism: Paenibacillus tundrae (Prokaryotes > Bacteria > Bacilli > Paenibacillus)
Derived from the reference map by orthology, which does not show that the pathway is active here.
Only part of this genome's gene assignments is listed here.
Class: Metabolism > Carbohydrate metabolism

Glycolysis is the process of converting glucose into pyruvate and generating small amounts of ATP (energy) and NADH (reducing power). It is a central pathway that produces important precursor metabolites: six-carbon compounds of glucose-6P and fructose-6P and three-carbon compounds of glycerone-P, glyceraldehyde-3P, glycerate-3P, phosphoenolpyruvate, and pyruvate. Acetyl-CoA, another important precursor metabolite, is produced by oxidative decarboxylation of pyruvate. When the enzyme genes of this pathway are examined in completely sequenced genomes, the reaction steps of three-carbon compounds from glycerone-P to pyruvate form a conserved core module, which is found in almost all organisms and which sometimes contains operon structures in bacterial genomes. Gluconeogenesis is a synthesis pathway of glucose from noncarbohydrate precursors. It is essentially a reversal of glycolysis with minor variations of alternative paths.

Glycolysis (Embden-Meyerhof pathway), glucose => pyruvate (module M00001, complete in this genome):
Step 1: alpha-D-Glucose => alpha-D-Glucose 6-phosphate. Reaction R01786 or R02189 or R09085.
Step 2: alpha-D-Glucose 6-phosphate <=> D-Fructose 6-phosphate. Reaction R13199.
Step 3: D-Fructose 6-phosphate => D-Fructose 1,6-bisphosphate. ATP + D-Fructose 6-phosphate <=> ADP + D-Fructose 1,6-bisphosphate (R00756, EC 2.7.1.11). Catalysed by 6-phosphofructokinase 1: pfkA (V6W81_10090).
Step 4: D-Fructose 1,6-bisphosphate <=> Glycerone phosphate + D-Glyceraldehyde 3-phosphate (R01068, EC 4.1.2.13). Catalysed by fructose-bisphosphate aldolase, class II: fba (V6W81_00605).
Step 5: Glycerone phosphate <=> D-Glyceraldehyde 3-phosphate. D-Glyceraldehyde 3-phosphate <=> Glycerone phosphate (R01015, EC 5.3.1.1). Catalysed by triosephosphate isomerase (TIM): tpiA (V6W81_00935).
Step 6: D-Glyceraldehyde 3-phosphate <=> 3-Phospho-D-glyceroyl phosphate. D-Glyceraldehyde 3-phosphate + Orthophosphate + NAD+ <=> 3-Phospho-D-glyceroyl phosphate + NADH + H+ (R01061, EC 1.2.1.12). Catalysed by glyceraldehyde 3-phosphate dehydrogenase (phosphorylating): gap (V6W81_00925).
Step 7: 3-Phospho-D-glyceroyl phosphate <=> 3-Phospho-D-glycerate. Reaction R01512.
Step 8: 3-Phospho-D-glycerate <=> 2-Phospho-D-glycerate. 2-Phospho-D-glycerate <=> 3-Phospho-D-glycerate (R01518, EC 5.4.2.12). Catalysed by 2,3-bisphosphoglycerate-independent phosphoglycerate mutase: gpmI (V6W81_00940).
Step 9: 2-Phospho-D-glycerate <=> Phosphoenolpyruvate. 2-Phospho-D-glycerate <=> Phosphoenolpyruvate + H2O (R00658, EC 4.2.1.11). Catalysed by enolase 1/2/3: eno (V6W81_00945).
Step 10: Phosphoenolpyruvate => Pyruvate. ATP + Pyruvate <=> ADP + Phosphoenolpyruvate (R00200, EC 2.7.1.40). Catalysed by pyruvate kinase: pyk (V6W81_01495), pyk (V6W81_09600).

Further reactions:
  D-Fructose 1,6-bisphosphate => D-Fructose 6-phosphate. D-Fructose 1,6-bisphosphate + H2O <=> D-Fructose 6-phosphate + Orthophosphate (R00762, EC 3.1.3.11). Catalysed by fructose-1,6-bisphosphatase II: glpX (V6W81_14480).
  Pyruvate + Thiamin diphosphate => 2-(alpha-Hydroxyethyl)thiamine diphosphate. Pyruvate + Thiamin diphosphate <=> 2-(alpha-Hydroxyethyl)thiamine diphosphate + CO2 (R00014, EC 1.2.4.1). Catalysed by pyruvate dehydrogenase E1 component subunit alpha: pdhA (V6W81_17275).
  2-(alpha-Hydroxyethyl)thiamine diphosphate + Enzyme N6-(lipoyl)lysine <=> [Dihydrolipoyllysine-residue acetyltransferase] S-acetyldihydrolipoyllysine + Thiamin diphosphate (R03270, EC 1.2.4.1). Catalysed by pyruvate dehydrogenase E1 component subunit alpha: pdhA.
  Enzyme N6-(dihydrolipoyl)lysine <=> Enzyme N6-(lipoyl)lysine. Enzyme N6-(dihydrolipoyl)lysine + NAD+ <=> Enzyme N6-(lipoyl)lysine + NADH + H+ (R07618, EC 1.8.1.4). Catalysed by dihydrolipoyl dehydrogenase: lpdA (V6W81_15200), lpdA (V6W81_17260), lpdA (V6W81_18950).
  (S)-Lactate <=> Pyruvate. (S)-Lactate + NAD+ <=> Pyruvate + NADH + H+ (R00703, EC 1.1.1.27). Catalysed by L-lactate dehydrogenase: V6W81_14250.
  Ethanol <=> Acetaldehyde. Ethanol + NADP+ <=> Acetaldehyde + NADPH + H+ (R00746, EC 1.1.1.2). Catalysed by alcohol dehydrogenase (NADP+): V6W81_18025.
  Ethanol <=> Acetaldehyde. Ethanol + NAD+ <=> Acetaldehyde + NADH + H+ (R00754, EC 1.1.1.1). Catalysed by acetaldehyde dehydrogenase / alcohol dehydrogenase: adhE (V6W81_19260).
  D-Glucose => alpha-D-Glucose 6-phosphate. Protein N(pi)-phospho-L-histidine + D-Glucose <=> Protein histidine + alpha-D-Glucose 6-phosphate (R02738, EC 2.7.1.199). Catalysed by sugar PTS system EIIA component: V6W81_16235; glucose PTS system EIICBA or EIICB component: ptsG (V6W81_22325).
  Salicin => Salicin 6-phosphate. Protein N(pi)-phospho-L-histidine + Salicin <=> Protein histidine + Salicin 6-phosphate (R04394, EC 2.7.1.-). Catalysed by sugar PTS system EIIA component: V6W81_16235.
  Salicin 6-phosphate => beta-D-Glucose 6-phosphate. Salicin 6-phosphate + H2O <=> Salicyl alcohol + beta-D-Glucose 6-phosphate (R05134, EC 3.2.1.86). Catalysed by 6-phospho-beta-glucosidase: V6W81_15060, V6W81_15150; 6-phospho-beta-glucosidase: V6W81_01195, V6W81_15075, V6W81_15625, V6W81_21585, V6W81_21590.
  Arbutin => Arbutin 6-phosphate. Protein N(pi)-phospho-L-histidine + Arbutin <=> Protein histidine + Arbutin 6-phosphate (R05132, EC 2.7.1.-). Catalysed by sugar PTS system EIIA component: V6W81_16235.
  Arbutin 6-phosphate => beta-D-Glucose 6-phosphate. Arbutin 6-phosphate + H2O <=> Hydroquinone + beta-D-Glucose 6-phosphate (R05133, EC 3.2.1.86). Catalysed by 6-phospho-beta-glucosidase: V6W81_15060, V6W81_15150; 6-phospho-beta-glucosidase: V6W81_01195, V6W81_15075, V6W81_15625, V6W81_21585, V6W81_21590.

Modules complete in this genome:
  Glycolysis, core module involving three-carbon compounds (M00002)
  Glycolysis (Embden-Meyerhof pathway), glucose => pyruvate (M00001)
